A KEGG organism pathway
Organism: Bradyrhizobium arachidis (Prokaryotes > Bacteria > Alphaproteobacteria > Bradyrhizobium)
Derived from the reference map by orthology, which does not show that the pathway is active here.

## Genes
WN72_43735: molecular chaperone HtpG [K04079]
WN72_05725: Hsp20/alpha crystallin family protein [K13993]
WN72_35830: Hsp20/alpha crystallin family protein [K13993]

The pathway described above: Protein processing in endoplasmic reticulum - Bradyrhizobium arachidis
KEGG pathway barh04141
Class: Genetic Information Processing > Folding, sorting and degradation

The endoplasmic reticulum (ER) is a subcellular organelle where proteins are folded with the help of lumenal chaperones. Newly synthesized peptides enter the ER via the sec61 pore and are glycosylated. Correctly folded proteins are packaged into transport vesicles that shuttle them to the Golgi complex. Misfolded proteins are retained within the ER lumen in complex with molecular chaperones. Proteins that are terminally misfolded bind to BiP and are directed toward degradation through the proteasome in a process called ER-associated degradation (ERAD). Accumulation of misfolded proteins in the ER causes ER stress and activates a signaling pathway called the unfolded protein response (UPR). In certain severe situations, however, the protective mechanisms activated by the UPR are not sufficient to restore normal ER function and cells die by apoptosis.
